Regulon: LOC103336146 targets
Species: Prunus mume
Database: PlantRegMap
Product: NAC domain-containing protein 17
Method: promoter motif matches that lie in conserved elements or pass the FunTFBS conservation filter

Targets with a functional binding site (FunTFBS) (10):
LOC103320835, LOC103321333, LOC103321334, LOC103324177, LOC103324902, LOC103329734, LOC103336173, LOC103336721, LOC103337229, LOC103342266

Targets with a motif in a conserved element (152):
LOC103328831 LOC103327741 LOC103339597 LOC103334633 LOC103322430 LOC103339141 LOC103322191 LOC103323701 LOC103335237 LOC103340805 LOC103329968 LOC103322288 LOC103318852 LOC103325345 LOC103337163 LOC103336781 LOC103321129 LOC103334586 LOC103324027 LOC103342268 LOC103343589 LOC107880548 LOC103334168 LOC103319528 LOC103334919
LOC103321572 LOC107880148 LOC103343476 LOC103339016 LOC103338496 LOC103342120 LOC103319150 LOC103339726 LOC103320916 LOC103323138 LOC103319744 LOC103338810 LOC103338139 LOC103325383 LOC103324892 LOC103322882 LOC103323408 LOC107881578 LOC103338828 LOC103332474 LOC103321272 LOC103341049 LOC103321723 LOC103334730 LOC103340295
LOC103339210 LOC103319882 LOC103342023 LOC103340116 LOC103338951 LOC107880802 LOC103339857 LOC103339112 LOC103338421 LOC103339948 LOC103329788 LOC103342188 LOC107881918 LOC103337059 LOC103331624 LOC103326954 TRNAD-GUC LOC103330474 LOC103337137 LOC103338316 LOC103344649 LOC103339528 LOC103332336 LOC103323925 LOC103339159
LOC103338474 LOC107880937 LOC103324598 LOC103334988 LOC103326762 LOC103327831 LOC103332798 LOC103343699 LOC103340443 TRNAF-GAA LOC103332917 LOC103322031 LOC103339601 LOC103329306 LOC103334587 LOC103334225 LOC103336984 LOC103320988 LOC103324693 LOC103339280 LOC103323937 LOC103322065 LOC103340181 LOC103319730 LOC103338471
LOC103332458 LOC103338617 LOC103320941 LOC103324063 LOC103341075 LOC103337110 LOC103324343 LOC103325840 LOC103340057 LOC103339544 LOC103323103 LOC103339504 LOC103319242 LOC103320157 LOC103318667 LOC103328939 LOC103336563 LOC103320140 LOC103334655 LOC103343219 LOC103322281 LOC103332229 LOC103319376 LOC103334790 LOC103318585
LOC107880290 LOC103322863 LOC103328036 LOC103321310 LOC103321757 LOC103322258 LOC107881446 LOC103338404 LOC103337008 LOC103324645 LOC103327549 LOC103319855 LOC103325726 ndhD LOC103333084 LOC103322251 LOC103335540 LOC107880762 LOC103334697 LOC103326873 LOC103331342 LOC103342531 LOC103323657 LOC103343475 LOC107881948
LOC103324566 TRNAW-CCA
